A KEGG organism pathway
Organism: Enterococcus gilvus (Prokaryotes > Bacteria > Bacilli > Enterococcus)
The steps and any description are KEGG's general ones. This genome's genes are matched to them by orthology.

[Reactions]
1D-myo-Inositol 3-phosphate => myo-Inositol. 1D-myo-Inositol 3-phosphate + H2O <=> myo-Inositol + Orthophosphate (R01187, EC 3.1.3.25). Catalysed by myo-inositol-1(or 4)-monophosphatase: EGCR1_05865.
Inositol 1-phosphate => myo-Inositol. Inositol 1-phosphate + H2O <=> myo-Inositol + Orthophosphate (R01185, EC 3.1.3.25). Catalysed by myo-inositol-1(or 4)-monophosphatase: EGCR1_05865.
myo-Inositol <=> 2,4,6/3,5-Pentahydroxycyclohexanone. myo-Inositol + NAD+ <=> 2,4,6/3,5-Pentahydroxycyclohexanone + NADH + H+ (R01183, EC 1.1.1.18). Catalysed by myo-inositol 2-dehydrogenase / D-chiro-inositol 1-dehydrogenase: EGCR1_01015.
Glycerone phosphate => D-Glyceraldehyde 3-phosphate. D-Glyceraldehyde 3-phosphate <=> Glycerone phosphate (R01015, EC 5.3.1.1). Catalysed by triosephosphate isomerase (TIM): EGCR1_00680, EGCR1_03635, EGCR1_15840.
myo-Inositol 4-phosphate => myo-Inositol. myo-Inositol 4-phosphate + H2O <=> myo-Inositol + Orthophosphate (R01186, EC 3.1.3.25). Catalysed by myo-inositol-1(or 4)-monophosphatase: EGCR1_05865.
1D-chiro-Inositol <=> 1-Keto-D-chiro-inositol. 1D-chiro-Inositol + NAD+ <=> 1-Keto-D-chiro-inositol + NADH + H+ (R09951, EC 1.1.1.369). Catalysed by myo-inositol 2-dehydrogenase / D-chiro-inositol 1-dehydrogenase: EGCR1_01015.
scyllo-Inositol <=> 2,4,6/3,5-Pentahydroxycyclohexanone. scyllo-Inositol + NADP+ <=> 2,4,6/3,5-Pentahydroxycyclohexanone + NADPH + H+ (R09954, EC 1.1.1.-). Catalysed by scyllo-inositol 2-dehydrogenase (NADP+): EGCR1_15480.

Name of this pathway: Inositol phosphate metabolism - Enterococcus gilvus
KEGG pathway egv00562
Class: Metabolism > Carbohydrate metabolism
